# Altererythrobacter rubellus NBRC 112769

Carbohydrate-active enzymes of this genome, by CAZy family (locus or protein name [GenBank protein]).
Taxonomy ID: 2173831
Lineage: cellular organisms; Bacteria; Pseudomonadati; Pseudomonadota; Alphaproteobacteria; Sphingomonadales; Erythrobacteraceae; Altererythrobacter
Glycoside Hydrolases (GH) in 15 proteins; GlycosylTransferases (GT) in 11 proteins; Carbohydrate-Binding Modules (CBM) in 1 proteins

GH3
  QQX03_01390 [WIW95785.1]
  QQX03_10195 (NagZ) [WIW95310.1]
GH16
  QQX03_05375 [WIW96531.1]
  QQX03_00085 [WIW95546.1]
GH23
  QQX03_09345 [WIW95156.1]
  QQX03_03865 [WIW96252.1]
  QQX03_07065 [WIW94742.1]
GH24
  QQX03_10140 (fragment) [WIW95299.1]
GH25
  QQX03_03600 [WIW96202.1]
GH36
  QQX03_04630 [WIW96393.1]
GH42
  QQX03_04485 [WIW96366.1]
GH102
  QQX03_11420 [WIW95521.1]
GH103
  QQX03_07780 [WIW94874.1]
GH171
  QQX03_07990 [WIW96681.1]
GH188
  QQX03_03795 [WIW96239.1]
GT4
  QQX03_05845 [WIW94519.1]
  QQX03_02230 [WIW95946.1]
  QQX03_01995 [WIW95901.1]
  QQX03_02265 (fragment) [WIW95953.1]
  QQX03_06580 [WIW94651.1]
GT28
  QQX03_10005 (MurG) [WIW95274.1]
GT51
  QQX03_07185 [WIW94763.1]
  QQX03_10520 (MtgA) [WIW96706.1]
  QQX03_04435 [WIW96652.1]
  QQX03_06345 [WIW94606.1]
GT119
  QQX03_10010 [WIW95275.1]
CBM85+CBM85
  QQX03_04705 [WIW96408.1]